Methionine biosynthesis in Acidobacterium capsulatum ATCC 51196

Genome GCF_000022565.1 (Acidobacteriota); 6 of 10 orthologous groups present.

- ThrA, Homoserine dehydrogenase (COG0460; EC 1.1.1.3): ACP_RS01565 (WP_274426285.1, 415 aa)
- MetC, Cystathionine gamma-synthase (COG0626; EC 2.5.1.48): ACP_RS04800 (WP_041839295.1, 387 aa)
- MetE, Methionine synthase II (cobalamin-independent) (COG0620; EC 2.1.1.14): ACP_RS13945 (WP_015897981.1, 758 aa)
- MetH1, Methionine synthase I (cobalamin-dependent), methyltransferase domain (COG0646; EC 2.1.1.13): ACP_RS04790 (WP_015896163.1, 636 aa), ACP_RS15940 (WP_015898370.1, 1157 aa)
- MetH2, Methionine synthase I, cobalamin-binding domain (COG1410; EC 2.1.1.13): ACP_RS15940 (WP_015898370.1, 1157 aa)
- MetK, S-adenosylmethionine synthetase (COG0192; EC 2.5.1.6): ACP_RS08550 (WP_015896903.1, 396 aa)
Not found in this genome: MetA (COG1897), MET2 (COG2021), MET17 (COG2873), MetK2 (COG1812)
